Organism: Ostreococcus lucimarinus
Source: MapMan bin assignment (Mercator4 X4, Ensembl Plants 39)

NACK-PQR signalling pathway (1):
OSTLU_94760

MapMan bin: Cell cycle > cytokinesis > phragmoplast disassembly
Identifier: 13.4.4
Parent bin: Cell cycle > cytokinesis
Child terms with annotated genes: Cell cycle > cytokinesis > phragmoplast disassembly > NACK-PQR signalling pathway (1)
